L-valine biosynthesis in Rhizobium sophoriradicis

Class: Amino-acid biosynthesis. Proteins placed by automatic annotation (unreviewed entries).

Sub-pathway: L-valine from pyruvate
Step 1 of 4: acetolactate synthase (EC 2.2.1.6). Genes: CPT34_16455 (A0A2A5KSW4), CPT34_16450 (A0A2A5KT03)
  2 pyruvate + H(+) = (2S)-2-acetolactate + CO2 [RHEA:25249]
Step 2 of 4: ketol-acid reductoisomerase (NADP(+)) (EC 1.1.1.86); ketol-acid reductoisomerase [NAD(P)(+)] (EC 1.1.1.383). Genes: ilvC (CPT34_29315, A0A2A5KKM3)
  (2R)-2,3-dihydroxy-3-methylbutanoate + NADP(+) = (2S)-2-acetolactate + NADPH + H(+) [RHEA:22068]
  (2R,3R)-2,3-dihydroxy-3-methylpentanoate + NADP(+) = (S)-2-ethyl-2-hydroxy-3-oxobutanoate + NADPH + H(+) [RHEA:13493]
Step 3 of 4: dihydroxy-acid dehydratase (EC 4.2.1.9). Genes: ilvD (CPT34_30360, A0A2A5KJV0)
  (2R,3R)-2,3-dihydroxy-3-methylpentanoate = (S)-3-methyl-2-oxopentanoate + H2O [RHEA:27694]
  (2R)-2,3-dihydroxy-3-methylbutanoate = 3-methyl-2-oxobutanoate + H2O [RHEA:24809]
Step 4 of 4: branched-chain-amino-acid transaminase (EC 2.6.1.42). Genes: CPT34_29375 (A0A2A5KKW7)
  L-valine + 2-oxoglutarate = 3-methyl-2-oxobutanoate + L-glutamate [RHEA:24813]
  L-leucine + 2-oxoglutarate = 4-methyl-2-oxopentanoate + L-glutamate [RHEA:18321]
  L-isoleucine + 2-oxoglutarate = (S)-3-methyl-2-oxopentanoate + L-glutamate [RHEA:24801]
